Lateral root development

Organism: Oryza meridionalis
Source: Plant Reactome R-OME-9030693; GO: lateral root development (GO:0048527)

Inferred computationally, by protein orthology, from the curated rice pathway; names of forms and residue numbers follow that pathway's proteins.

Part of: Root structure development
Sub-pathways:
- Lateral root initiation (followed by: Lateral root emergence)
- Lateral root emergence

Participating genes (sub-pathways included) (5): OMERI01G09600, OMERI01G28330, OMERI02G00950, OMERI05G03470, OMERI11G07100